Pathway: Adipocytokine signaling pathway - Eublepharis macularius (Leopard gecko)
KEGG pathway emc04920
Organism: Eublepharis macularius (Leopard gecko) (Eukaryotes > Animals > Reptiles > Squamata)
Derived from the reference map by orthology, which does not show that the pathway is active here.
Class: Organismal Systems > Endocrine system

## Interactions and regulation (reference wiring, genes placed by orthology)
* TNF activates 129345538 [TNFRSF1A] and TNFRSF1B.
* 129345538 [TNFRSF1A] activates TRADD.
* TRADD activates TRAF2.
* TRAF2 indirectly activates MTOR, MAPK9/MAPK8/MAPK10 and CHUK/IKBKB/IKBKG.
* MTOR inhibits IRS1 group (IRS1, IRS2, IRS4, 129340365 [IRS1]).
* CHUK/IKBKB/IKBKG phosphorylates NFKBIB/NFKBIA/NFKBIE.
* CHUK/IKBKB/IKBKG inhibits IRS1 group by phosphorylation.
* MAPK9/MAPK8/MAPK10 inhibits IRS1 group by phosphorylation.
* TNFRSF1B activates TRAF2.
* NFKB1/RELA dissociates from NFKBIB/NFKBIA/NFKBIE.
* NFKB1/RELA induces expression of SOCS3/129340151 [SOCS3].
* SOCS3/129340151 [SOCS3] inhibits IRS1 group, LEPR and JAK2.
* LEPR activates JAK2.
* LEPR indirectly activates PPARA and STK11.
* JAK2 activates STAT3 and PTPN11/129345105 [PTPN11] by phosphorylation.
* STAT3 induces expression of SOCS3/129340151 [SOCS3], POMC and CPT1A/CPT1C/CPT1B.
* STAT3 represses expression of PPARGC1A and AGRP.
* CPT1A/CPT1C/CPT1B is linked to ACSL6 group (ACSL6, ACSL3, ACSL5, ACSL1, ACSL4, ACSBG2, ACSBG1) via Acyl-CoA.
* ACSL6 group is linked to Fatty acid (relation type not given).
* PPARA induces expression of CPT1A/CPT1C/CPT1B.
* PPARA is linked to Long-chain fatty acid (relation type not given).
* STK11 activates PRKAA2 group (PRKAA2, PRKAA1, PRKAB1, PRKAG3, PRKAG1, PRKAG2, 129330974 [PRKAB]) by phosphorylation.
* PRKAA2 group indirectly activates SLC2A4/SLC2A1.
* PRKAA2 group indirectly inhibits PCK1/PCK2 and G6PC2 group (G6PC2, G6PC3, 129338511 [G6PC], 129340646 [G6PC]).
* PRKAA2 group inhibits ACACB by phosphorylation.
* ACACB is linked to CPT1A/CPT1C/CPT1B via Malonyl-CoA.
* PRKCQ activates CHUK/IKBKB/IKBKG and MAPK9/MAPK8/MAPK10.
* PRKCQ is linked to Diacylglycerol (relation type not given).
* AKT1/AKT3/AKT2 is linked to N-Acylsphingosine (relation type not given).
* CD36 is linked to Fatty acid (relation type not given).
* LEP activates LEPR.
* 129332602 [ADIPOQ] activates ADIPOR1/ADIPOR2/129346257 [ADIPOR].
* ADIPOR1/ADIPOR2/129346257 [ADIPOR] indirectly activates PPARA.
* ADIPOR1/ADIPOR2/129346257 [ADIPOR] binds APPL1.
* Calcium cation activates CAMKK2.
* CAMKK2 activates PRKAA2 group by phosphorylation.
* RXRA/RXRB/RXRG is linked to 9-cis-Retinoic acid (relation type not given).

## Genes
* G6PC2 (129324784): glucose-6-phosphatase 2 [K01084; EC 3.1.3.9]
* 129338511: glucose-6-phosphatase catalytic subunit 1-like [K01084; EC 3.1.3.9]
* G6PC3 (129338885): glucose-6-phosphatase 3 isoform X1 [K01084; EC 3.1.3.9]
* 129340646: glucose-6-phosphatase catalytic subunit 1-like [K01084; EC 3.1.3.9]
* PCK1 (129331412): phosphoenolpyruvate carboxykinase, cytosolic [GTP] [K01596; EC 4.1.1.32]
* PCK2 (129338457): phosphoenolpyruvate carboxykinase [GTP], mitochondrial isoform X1 [K01596; EC 4.1.1.32]
* ACSL6 (129327461): long-chain-fatty-acid--CoA ligase 6 isoform X1 [K01897; EC 6.2.1.3]
* ACSL3 (129331857): fatty acid CoA ligase Acsl3 [K01897; EC 6.2.1.3]
* ACSL5 (129332058): long-chain-fatty-acid--CoA ligase 5 [K01897; EC 6.2.1.3]
* ACSL1 (129336879): long-chain-fatty-acid--CoA ligase 1 isoform X1 [K01897; EC 6.2.1.3]
* ACSL4 (129341140): long-chain-fatty-acid--CoA ligase 4 isoform X1 [K01897; EC 6.2.1.3]
* ACACB (129341574): acetyl-CoA carboxylase 2 isoform X1 [K01946; EC 6.4.1.2, 6.3.4.14, 2.1.3.15]
* NFKB1 (129336994): nuclear factor NF-kappa-B p105 subunit [K02580]
* NFKBIB (129343192): NF-kappa-B inhibitor beta [K02581]
* TNF (129328847): tumor necrosis factor [K03156]
* 129345538: tumor necrosis factor receptor superfamily member 1A-like isoform X1 [K03158]
* TRADD (129343981): tumor necrosis factor receptor type 1-associated DEATH domain protein [K03171]
* TRAF2 (129341859): TNF receptor-associated factor 2 isoform X1 [K03173; EC 2.3.2.27]
* MAPK9 (129328129): mitogen-activated protein kinase 9 [K04440; EC 2.7.11.24]
* MAPK8 (129331890): mitogen-activated protein kinase 8 isoform X1 [K04440; EC 2.7.11.24]
* MAPK10 (129336678): mitogen-activated protein kinase 10 isoform X1 [K04440; EC 2.7.11.24]
* JAK2 (129334950): tyrosine-protein kinase JAK2 isoform X1 [K04447; EC 2.7.10.2]
* AKT1 (129323978): RAC-alpha serine/threonine-protein kinase [K04456; EC 2.7.11.1]
* AKT3 (129329530): RAC-gamma serine/threonine-protein kinase [K04456; EC 2.7.11.1]
* AKT2 (129342846): RAC-beta serine/threonine-protein kinase [K04456; EC 2.7.11.1]
* CHUK (129332264): inhibitor of nuclear factor kappa-B kinase subunit alpha [K04467; EC 2.7.11.10]
* STAT3 (129338257): signal transducer and activator of transcription 3 isoform X1 [K04692]
* SOCS3 (129328279): suppressor of cytokine signaling 3 [K04696]
* 129340151: suppressor of cytokine signaling 3-like [K04696]
* NFKBIA (129324997): NF-kappa-B inhibitor alpha [K04734]
* RELA (129336549): transcription factor p65 [K04735]
* LEPR (129330499): leptin receptor [K05062]
* TNFRSF1B (129345017): tumor necrosis factor receptor superfamily member 1B [K05141]
* POMC (129331209): pro-opiomelanocortin [K05228]
* AGRP (129343961): agouti related protein [K05231]
* LEP (129336271): leptin [K05424]
* NFKBIE (129341126): NF-kappa-B inhibitor epsilon [K05872]
* CD36 (129335690): platelet glycoprotein 4 isoform X1 [K06259]
* IRS2 (129325940): insulin receptor substrate 2 [K07187]
* IRS4 (129341159): insulin receptor substrate 4 [K07187]
* SLC2A4 (129340375): solute carrier family 2, facilitated glucose transporter member 4 isoform X1 [K07191]
* PRKAA2 (129331417): 5'-AMP-activated protein kinase catalytic subunit alpha-2 isoform X1 [K07198; EC 2.7.11.31]
* PRKAA1 (129334389): 5'-AMP-activated protein kinase catalytic subunit alpha-1 [K07198; EC 2.7.11.31]
* 129330974: 5'-AMP-activated protein kinase, regulatory beta subunit [K07199]
* PRKAB1 (129341507): 5'-AMP-activated protein kinase subunit beta-1 [K07199]
* PRKAG3 (129323970): 5'-AMP-activated protein kinase subunit gamma-3 [K07200]
* PRKAG1 (129328087): 5'-AMP-activated protein kinase subunit gamma-1 isoform X1 [K07200]
* PRKAG2 (129337557): 5'-AMP-activated protein kinase subunit gamma-2 isoform X1 [K07200]
* PPARGC1A (129343672): peroxisome proliferator-activated receptor gamma coactivator 1-alpha [K07202]
* MTOR (129344458): serine/threonine-protein kinase mTOR isoform X1 [K07203; EC 2.7.11.1]
* IKBKB (129342159): inhibitor of nuclear factor kappa-B kinase subunit beta [K07209; EC 2.7.11.10]
* IKBKG (129345981): NF-kappa-B essential modulator isoform X1 [K07210]
* PTPN11 (129341211): tyrosine-protein phosphatase non-receptor type 11 [K07293; EC 3.1.3.48]
* 129345105: tyrosine-protein phosphatase non-receptor type 11-like [K07293; EC 3.1.3.48]
* PPARA (129343916): peroxisome proliferator-activated receptor alpha [K07294]
* 129332602: adiponectin-like [K07296]
* ADIPOR1 (129329933): adiponectin receptor [K07297]
* ADIPOR2 (129335913): adiponectin receptor [K07297]
* 129346257: adiponectin receptor [K07297]
* STK11 (129330122): serine/threonine-protein kinase STK11 [K07298; EC 2.7.11.1]
* SLC2A1 (129344518): MFS transporter, SP family, solute carrier family 2 (facilitated glucose transporter), member 1 [K07299]
* CAMKK2 (129341033): calcium/calmodulin-dependent protein kinase kinase 2 isoform X1 [K07359; EC 2.7.11.17]
* RXRA (129341972): retinoid X receptor alpha [K08524]
* RXRB (129328472): retinoid X receptor beta [K08525]
* RXRG (129330621): retinoid X receptor gamma [K08526]
* APPL1 (129327494): DCC-interacting protein 13-alpha isoform X1 [K08733]
* CPT1A (129323839): carnitine O-palmitoyltransferase 1, liver isoform isoform X1 [K08765; EC 2.3.1.21]
* CPT1C (129340270): carnitine O-palmitoyltransferase 1, brain isoform isoform X1 [K08765; EC 2.3.1.21]
* ACSBG2 (129330732): long-chain-fatty-acid--CoA ligase ACSBG2 isoform X1 [K15013; EC 6.2.1.3]
* ACSBG1 (129345503): long-chain-fatty-acid--CoA ligase ACSBG1 [K15013; EC 6.2.1.3]
* IRS1 (129332056): insulin receptor substrate 1 [K16172]
* 129340365: insulin receptor substrate 1 [K16172]
* PRKCQ (129336162): protein kinase C theta type [K18052; EC 2.7.11.13]
* CPT1B (129335448): carnitine O-palmitoyltransferase 1, muscle isoform isoform X1 [K19523; EC 2.3.1.21]
